Organism: Thellungiella parvula
Source: PlantRegMap
Method: promoter motif matches that lie in conserved elements or pass the FunTFBS conservation filter

Targets with a functional binding site (FunTFBS) (9):
Tp2g21940, Tp6g41010, Tp4g02760, Tp3g26360, Tp5g28210, Tp7g21560, Tp1g34160, Tp1g11570, Tp1g38620

Targets with a motif in a conserved element (133):
Tp1g00360, Tp1g03230, Tp1g09280, Tp1g10700, Tp1g11580, Tp1g12220, Tp1g14800, Tp1g16060, Tp1g21370, Tp1g21380, Tp1g22060, Tp1g22070, Tp1g22170, Tp1g23340, Tp1g24670, Tp1g29500, Tp1g37790, Tp1g39060, Tp1g39070, Tp1g39920, Tp1g40280, Tp1g40300, Tp2g00710, Tp2g00720, Tp2g02180,
Tp2g04680, Tp2g05090, Tp2g10560, Tp2g11900, Tp2g20380, Tp2g21910, Tp2g24180, Tp2g26590, Tp2g27710, Tp2g28290, Tp2g28770, Tp2g29120, Tp2g29780, Tp3g00240, Tp3g08410, Tp3g09120, Tp3g09180, Tp3g11760, Tp3g12370, Tp3g12380, Tp3g14760, Tp3g14970, Tp3g15110, Tp3g16620, Tp3g19610,
Tp3g19830, Tp3g22730, Tp3g29900, Tp3g30510, Tp3g33780, Tp4g00670, Tp4g02220, Tp4g05710, Tp4g10510, Tp4g13680, Tp4g13690, Tp4g13980, Tp4g19350, Tp4g20430, Tp4g21370, Tp4g25960, Tp4g28080, Tp5g00550, Tp5g01870, Tp5g01880, Tp5g06970, Tp5g07550, Tp5g10320, Tp5g10460, Tp5g10970,
Tp5g11710, Tp5g14670, Tp5g14680, Tp5g14720, Tp5g17250, Tp5g20990, Tp5g22070, Tp5g24560, Tp5g25260, Tp5g27150, Tp5g27400, Tp5g27770, Tp5g30370, Tp5g33760, Tp6g00300, Tp6g01540, Tp6g03110, Tp6g05660, Tp6g09370, Tp6g13730, Tp6g15450, Tp6g15460, Tp6g17980, Tp6g17990, Tp6g22640,
Tp6g22740, Tp6g23600, Tp6g25120, Tp6g27990, Tp6g30990, Tp6g32420, Tp6g34050, Tp6g34060, Tp6g37640, Tp6g38960, Tp6g40930, Tp7g03850, Tp7g03940, Tp7g07700, Tp7g14330, Tp7g16870, Tp7g23580, Tp7g24870, Tp7g25900, Tp7g26500, Tp7g26800, Tp7g27670, Tp7g28590, Tp7g28600, Tp7g28810,
Tp7g28860, Tp7g30300, Tp7g31970, Tp7g31980, Tp7g32360, Tp7g33480, Tp7g34610, Tp7g34820

Regulon: Tp2g27280 targets
